A KEGG organism pathway
Organism: Thermosynechococcus sp. NK55 (Prokaryotes > Bacteria > Cyanobacteriota > Thermosynechococcus)
The steps and any description are KEGG's general ones. This genome's genes are matched to them by orthology.

Reactions
* trans-3-Chloro-2-propene-1-ol => trans-3-Chloroallyl aldehyde. trans-3-Chloro-2-propene-1-ol + NAD+ <=> trans-3-Chloroallyl aldehyde + NADH + H+ (R05233, EC 1.1.1.1). Catalysed by acetaldehyde dehydrogenase / alcohol dehydrogenase: NK55_00915.
* cis-3-Chloro-2-propene-1-ol => cis-3-Chloroallyl aldehyde. cis-3-Chloro-2-propene-1-ol + NAD+ <=> cis-3-Chloroallyl aldehyde + NADH + H+ (R05234, EC 1.1.1.1). Catalysed by acetaldehyde dehydrogenase / alcohol dehydrogenase: NK55_00915.

Name of this pathway: Chloroalkane and chloroalkene degradation - Thermosynechococcus sp. NK55
KEGG pathway thn00625
Class: Metabolism > Xenobiotics biodegradation and metabolism
